# Pentose phosphate pathway - Bacillus paramobilis
KEGG pathway bpam00030
Organism: Bacillus paramobilis (Prokaryotes > Bacteria > Bacilli > Bacillus)
Derived from the reference map by orthology, which does not show that the pathway is active here.
Only part of this genome's gene assignments is listed here.
Class: Metabolism > Carbohydrate metabolism

The pentose phosphate pathway is a process of glucose turnover that produces NADPH as reducing equivalents and pentoses as essential parts of nucleotides. There are two different phases in the pathway. One is irreversible oxidative phase in which glucose-6P is converted to ribulose-5P by oxidative decarboxylation, and NADPH is generated. The other is reversible non-oxidative phase in which phosphorylated sugars are interconverted to generate xylulose-5P, ribulose-5P, and ribose-5P. Phosphoribosyl pyrophosphate (PRPP) formed from ribose-5P is an activated compound used in the biosynthesis of histidine and purine/pyrimidine nucleotides. This pathway map also shows the Entner-Doudoroff pathway where 6-P-gluconate is dehydrated and then cleaved into pyruvate and glyceraldehyde-3P.

Pentose phosphate pathway, oxidative phase, glucose-6P => ribulose-5P (module M00006, complete in this genome)
Step 1: beta-D-Glucose 6-phosphate => D-Glucono-1,5-lactone 6-phosphate. beta-D-Glucose 6-phosphate + NADP+ <=> D-Glucono-1,5-lactone 6-phosphate + NADPH + H+ (R02736, EC 1.1.1.363, 1.1.1.49). Catalysed by glucose-6-phosphate 1-dehydrogenase: zwf (AABL52_10595). Alternatively: beta-D-Glucose 6-phosphate + NAD+ <=> D-Glucono-1,5-lactone 6-phosphate + NADH + H+ (R10907, EC 1.1.1.363). Catalysed by glucose-6-phosphate 1-dehydrogenase: zwf.
Step 2: D-Glucono-1,5-lactone 6-phosphate => 6-Phospho-D-gluconate. D-Glucono-1,5-lactone 6-phosphate + H2O <=> 6-Phospho-D-gluconate (R02035, EC 3.1.1.31). Catalysed by 6-phosphogluconolactonase: AABL52_10615.
Step 3: 6-Phospho-D-gluconate => D-Ribulose 5-phosphate. 6-Phospho-D-gluconate + NADP+ <=> D-Ribulose 5-phosphate + CO2 + NADPH + H+ (R01528, EC 1.1.1.44). Catalysed by 6-phosphogluconate dehydrogenase: gnd (AABL52_10600), gnd (AABL52_15965). Alternatively: 6-Phospho-D-gluconate + NAD+ <=> D-Ribulose 5-phosphate + CO2 + NADH + H+ (R10221, EC 1.1.1.343). Catalysed by 6-phosphogluconate dehydrogenase: gnd.

Pentose phosphate pathway, non-oxidative phase, fructose-6P => ribose-5P (module M00007, complete in this genome)
Step 1: D-Fructose 6-phosphate + D-Glyceraldehyde 3-phosphate <=> D-Erythrose 4-phosphate + D-Xylulose 5-phosphate (R01067, EC 2.2.1.1). Catalysed by transketolase: tkt (AABL52_09210).
Step 2: D-Erythrose 4-phosphate + D-Fructose 6-phosphate <=> Sedoheptulose 7-phosphate + D-Glyceraldehyde 3-phosphate. Sedoheptulose 7-phosphate + D-Glyceraldehyde 3-phosphate <=> D-Erythrose 4-phosphate + D-Fructose 6-phosphate (R08575, EC 2.2.1.2). Catalysed by transaldolase: fsa (AABL52_10605), fsa (AABL52_23700).
Step 3: Sedoheptulose 7-phosphate + D-Glyceraldehyde 3-phosphate <=> D-Ribose 5-phosphate + D-Xylulose 5-phosphate (R01641, EC 2.2.1.1). Catalysed by transketolase: tkt.
Step 4: D-Xylulose 5-phosphate <=> D-Ribulose 5-phosphate. Reaction R01529.
Step 5: D-Ribulose 5-phosphate <=> D-Ribose 5-phosphate. D-Ribose 5-phosphate <=> D-Ribulose 5-phosphate (R01056, EC 5.3.1.6). Catalysed by ribose 5-phosphate isomerase A: rpiA (AABL52_13450); ribose 5-phosphate isomerase B: rpiB (AABL52_00945).

Further reactions
  D-Fructose 6-phosphate => D-Fructose 1,6-bisphosphate. ATP + D-Fructose 6-phosphate <=> ADP + D-Fructose 1,6-bisphosphate (R00756, EC 2.7.1.11). Catalysed by 6-phosphofructokinase 1: pfkA (AABL52_04540).
  D-Glyceraldehyde 3-phosphate => 3-Phospho-D-glycerate. D-Glyceraldehyde 3-phosphate + NADP+ + H2O <=> 3-Phospho-D-glycerate + NADPH + H+ (R01058, EC 1.2.1.9). Catalysed by glyceraldehyde-3-phosphate dehydrogenase (NADP+): gapN (AABL52_22720).
  D-Fructose 1,6-bisphosphate => D-Fructose 6-phosphate. D-Fructose 1,6-bisphosphate + H2O <=> D-Fructose 6-phosphate + Orthophosphate (R00762, EC 3.1.3.11). Catalysed by fructose-1,6-bisphosphatase II: glpX (AABL52_00865), glpX (AABL52_02630).
  D-Gluconic acid => 6-Phospho-D-gluconate. ATP + D-Gluconic acid <=> ADP + 6-Phospho-D-gluconate (R01737, EC 2.7.1.12). Catalysed by gluconokinase: gntK (AABL52_10610), gntK (AABL52_15975).
  D-Ribose <=> D-Ribose 5-phosphate. ATP + D-Ribose <=> ADP + D-Ribose 5-phosphate (R01051, EC 2.7.1.15). Catalysed by ribokinase: rbsK (AABL52_23725).
  alpha-D-Ribose 1-phosphate <=> D-Ribose 5-phosphate (R01057, EC 5.4.2.7). Catalysed by phosphopentomutase: deoB (AABL52_07005).
  2-Deoxy-D-ribose 1-phosphate <=> 2-Deoxy-D-ribose 5-phosphate (R02749, EC 5.4.2.7). Catalysed by phosphopentomutase: deoB.
  Deoxyribose <=> 2-Deoxy-D-ribose 5-phosphate. 2-Deoxy-D-ribose 5-phosphate + ADP <=> Deoxyribose + ATP (R02750, EC 2.7.1.15). Catalysed by ribokinase: rbsK.

Modules complete in this genome
  Pentose phosphate pathway, oxidative phase, glucose-6P => ribulose-5P (M00006)
  Pentose phosphate pathway, non-oxidative phase, fructose-6P => ribose-5P (M00007)
